Clusters of the STRING functional association network
Organism: Pseudomonas poae RE*1-1-14

Bacterial flagellum, and Bacterial flagellum protein export: flhA, flhB, fliR, fliQ, fliP, fliO, fliN, fliM, flgL, flgK, flgJ, flgI, flgH, flgG, flgF, flgE, flgD, flgC, flgB, flgA
Flagella basal body rod protein, and Bacterial-type flagellum basal body, distal rod: flgL, flgK, flgJ, flgI, flgH, flgG, flgF, flgE, flgD, flgC, flgB
Bacterial-type flagellum basal body, distal rod, and Flagellar hook-basal body protein, FlgE/F/G: flgJ, flgI, flgH, flgG, flgF
SpoA-like superfamily, and Bacterial flagellum protein export: flhB, fliR, fliQ, fliP, fliN, fliM
Cytoskeletal motor activity: fliJ, fliH, fliG, fliF, fliE
Diguanylate cyclase, and Histidine kinase-like ATPases: AGE24544.1, AGE24546.1, AGE24574.1, AGE24785.1, AGE24879.1, AGE24881.1, AGE24882.1, AGE24883.1, AGE24884.1, AGE25084.1, AGE25087.1, AGE25089.1, AGE25091.1, AGE25152.1, AGE25237.1, AGE25342.1, AGE25351.1, AGE25556.1, AGE25557.1, AGE25639.1, AGE25692.1, AGE25693.1, AGE25694.1, AGE25773.1, AGE25784.1, AGE25787.1, AGE25791.1, AGE25894.1, AGE25966.1, AGE26122.1, AGE26150.1, AGE26190.1, AGE26240.1, AGE26284.1, AGE26407.1, AGE26510.1, AGE26528.1, AGE26552.1, AGE26567.1, AGE26569.1, AGE26680.1, AGE26681.1, AGE26682.1, AGE26721.1, AGE26842.1, AGE27049.1, AGE27108.1, AGE27332.1, AGE27484.1, AGE27594.1, AGE27732.1, AGE27745.1, AGE27823.1, AGE28209.1, AGE28454.1, AGE28456.1, AGE28498.1, AGE28689.1, AGE28825.1, AGE28836.1
Motif C-terminal to PAS motifs (likely to contribute to PAS structural domain), and Histidine kinase-like ATPases: AGE24544.1, AGE24574.1, AGE24785.1, AGE24879.1, AGE24881.1, AGE24882.1, AGE24883.1, AGE24884.1, AGE25084.1, AGE25087.1, AGE25089.1, AGE25152.1, AGE25237.1, AGE25342.1, AGE25351.1, AGE25557.1, AGE25639.1, AGE25692.1, AGE25693.1, AGE25694.1, AGE25784.1, AGE25787.1, AGE25791.1, AGE25894.1, AGE26122.1, AGE26240.1, AGE26284.1, AGE26510.1, AGE26528.1, AGE26552.1, AGE26569.1, AGE26680.1, AGE26681.1, AGE26682.1, AGE26721.1, AGE26842.1, AGE27484.1, AGE27594.1, AGE27732.1, AGE27823.1, AGE28209.1, AGE28454.1, AGE28456.1, AGE28689.1, AGE28825.1, AGE28836.1
Mixed, incl. Motif C-terminal to PAS motifs (likely to contribute to PAS structural domain), and Histidine Phosphotransfer domain: AGE24544.1, AGE24879.1, AGE25084.1, AGE25087.1, AGE25089.1, AGE25152.1, AGE25237.1, AGE25342.1, AGE25351.1, AGE25557.1, AGE25639.1, AGE25692.1, AGE25693.1, AGE25694.1, AGE25784.1, AGE25787.1, AGE25791.1, AGE25894.1, AGE26122.1, AGE26240.1, AGE26284.1, AGE26510.1, AGE26528.1, AGE26552.1, AGE26569.1, AGE26680.1, AGE26721.1, AGE26842.1, AGE27484.1, AGE27594.1, AGE27732.1, AGE27823.1, AGE28209.1, AGE28454.1, AGE28456.1, AGE28689.1, AGE28825.1
PAS domain, and Signal transduction histidine kinase, dimerisation/phosphoacceptor domain: AGE24544.1, AGE24879.1, AGE25084.1, AGE25087.1, AGE25152.1, AGE25237.1, AGE25342.1, AGE25351.1, AGE25557.1, AGE25639.1, AGE25692.1, AGE25693.1, AGE25694.1, AGE25784.1, AGE25787.1, AGE25791.1, AGE25894.1, AGE26122.1, AGE26240.1, AGE26284.1, AGE26528.1, AGE26569.1, AGE26680.1, AGE26721.1, AGE26842.1, AGE27484.1, AGE27594.1, AGE27732.1, AGE27823.1, AGE28454.1, AGE28689.1, AGE28825.1
His Kinase A (phosphoacceptor) domain, and EAL domain: AGE24879.1, AGE25087.1, AGE25152.1, AGE25342.1, AGE25351.1, AGE25557.1, AGE25639.1, AGE25693.1, AGE25694.1, AGE25784.1, AGE25787.1, AGE25791.1, AGE25894.1, AGE26122.1, AGE26240.1, AGE26284.1, AGE26528.1, AGE26569.1, AGE26721.1, AGE27484.1, AGE27594.1, AGE27823.1, AGE28689.1, AGE28825.1
His Kinase A (phosphoacceptor) domain: AGE24879.1, AGE25087.1, AGE25152.1, AGE25351.1, AGE25639.1, AGE25693.1, AGE25694.1, AGE25784.1, AGE25787.1, AGE25791.1, AGE25894.1, AGE26122.1, AGE26240.1, AGE26284.1, AGE26528.1, AGE26721.1, AGE27594.1, AGE28825.1
Mixed, incl. Protein autophosphorylation, and Histidine Phosphotransfer domain: AGE24879.1, AGE25087.1, AGE25351.1, AGE25639.1, AGE25693.1, AGE25694.1, AGE25784.1, AGE25787.1, AGE25791.1, AGE25894.1, AGE26528.1, AGE26721.1
Histidine Phosphotransfer domain, and Motif C-terminal to PAS motifs (likely to contribute to PAS structural domain): AGE25087.1, AGE25351.1, AGE25693.1, AGE25694.1, AGE25894.1, AGE26528.1
Nucleotide excision repair, and DNA recombination and repair protein RecA-like, ATP-binding domain: recA, recX, uvrC, uvrA-2, uvrB, ligA, AGE27445.1, radA, uvrA, ligB, rep, uvrD
Anti-sigma factor antagonist activity, and Sigma factor PP2C-like phosphatases: AGE24881.1, AGE24882.1, AGE24883.1, AGE24884.1, AGE26681.1, AGE26682.1
Diguanylate cyclase activity, and Putative diguanylate phosphodiesterase: AGE24546.1, AGE25091.1, AGE25556.1, AGE25773.1, AGE25966.1, AGE26150.1, AGE26190.1, AGE26407.1, AGE26567.1, AGE27049.1, AGE27108.1, AGE27332.1, AGE27745.1, AGE28498.1
Mixed, incl. Diguanylate cyclase, GGDEF domain, and Intracellular receptor signaling pathway: AGE25773.1, AGE26150.1, AGE26190.1, AGE26407.1, AGE27332.1, AGE28498.1
DNA excision: uvrC, uvrA-2, uvrB, uvrA, uvrD
Mixed, incl. Bacterial regulatory protein, Fis family, and Signal transduction histidine kinase, DctB (C4-dicarboxylate transport system regulator): AGE24170.1, AGE24312.1, AGE24588.1, AGE24589.1, AGE24590.1, AGE25209.1, AGE25210.1, AGE25256.1, AGE25434.1, AGE26022.1, AGE26689.1, AGE26690.1, AGE26691.1, AGE26692.1, AGE26708.1, AGE27192.1, AGE27193.1, AGE27582.1, AGE28516.1, AGE28517.1, AGE28518.1
Bacterial regulatory protein, Fis family, and TyrR family, helix-turn-helix domain: AGE24170.1, AGE24312.1, AGE25256.1, AGE25434.1, AGE26022.1, AGE26689.1, AGE26690.1, AGE26691.1, AGE26692.1, AGE26708.1, AGE27582.1
Bacterial regulatory protein, Fis family, and TyrR family, helix-turn-helix domain: AGE24312.1, AGE25434.1, AGE26022.1, AGE26708.1, AGE27582.1
Signal transduction histidine kinase, DctB (C4-dicarboxylate transport system regulator), and TyrR family, helix-turn-helix domain: AGE27192.1, AGE27193.1, AGE28516.1, AGE28517.1, AGE28518.1
Two-component regulatory system, and Peptidyl-histidine modification: AGE24097.1, AGE24098.1, AGE24437.1, AGE24611.1, AGE24857.1, AGE24858.1, AGE24880.1, AGE25088.1, AGE25163.1, AGE25164.1, AGE25350.1, AGE25380.1, AGE25381.1, AGE25411.1, AGE25412.1, AGE25413.1, AGE25414.1, AGE25421.1, AGE25422.1, AGE25701.1, AGE25702.1, AGE25703.1, AGE25942.1, AGE26088.1, AGE26089.1, AGE26228.1, AGE26229.1, AGE26488.1, AGE26489.1, AGE26997.1, AGE26998.1, AGE27000.1, AGE27001.1, AGE27133.1, AGE27135.1, AGE27199.1, AGE27200.1, AGE27538.1, AGE27760.1, AGE28128.1, AGE28171.1, phoB, AGE28173.1, AGE28174.1, AGE28175.1, AGE28291.1, AGE28292.1, AGE28363.1, AGE28364.1, AGE28466.1, ompR, AGE28495.1
Two-component regulatory system, and Peptidyl-histidine modification: AGE24097.1, AGE24098.1, AGE24437.1, AGE24611.1, AGE24857.1, AGE24858.1, AGE24880.1, AGE25088.1, AGE25163.1, AGE25164.1, AGE25350.1, AGE25380.1, AGE25381.1, AGE25421.1, AGE25422.1, AGE25701.1, AGE25702.1, AGE25703.1, AGE25942.1, AGE26088.1, AGE26089.1, AGE26228.1, AGE26229.1, AGE26488.1, AGE26489.1, AGE26997.1, AGE26998.1, AGE27000.1, AGE27001.1, AGE27133.1, AGE27135.1, AGE27199.1, AGE27200.1, AGE27538.1, AGE27760.1, AGE28128.1, AGE28175.1, AGE28291.1, AGE28292.1, AGE28363.1, AGE28364.1, AGE28466.1, ompR, AGE28495.1
Two-component regulatory system, and Peptidyl-histidine modification: AGE24097.1, AGE24098.1, AGE24437.1, AGE24611.1, AGE24857.1, AGE24858.1, AGE24880.1, AGE25088.1, AGE25163.1, AGE25164.1, AGE25350.1, AGE25380.1, AGE25381.1, AGE25701.1, AGE25702.1, AGE25703.1, AGE25942.1, AGE26088.1, AGE26089.1, AGE26228.1, AGE26229.1, AGE26488.1, AGE26489.1, AGE26997.1, AGE26998.1, AGE27000.1, AGE27001.1, AGE27133.1, AGE27135.1, AGE27199.1, AGE27200.1, AGE27538.1, AGE28128.1, AGE28175.1, AGE28291.1, AGE28292.1, AGE28466.1, ompR, AGE28495.1
Two-component regulatory system, and Transcription regulator LuxR, C-terminal: AGE24097.1, AGE24098.1, AGE24437.1, AGE24611.1, AGE24857.1, AGE24858.1, AGE24880.1, AGE25088.1, AGE25163.1, AGE25164.1, AGE25350.1, AGE25380.1, AGE25381.1, AGE25942.1, AGE26088.1, AGE26089.1, AGE26228.1, AGE26229.1, AGE26488.1, AGE26489.1, AGE26997.1, AGE26998.1, AGE27133.1, AGE27135.1, AGE27199.1, AGE27200.1, AGE27538.1, AGE28175.1, AGE28291.1, AGE28292.1, AGE28466.1, ompR, AGE28495.1
Mixed, incl. Two-component regulatory system, and Transcription regulator LuxR, C-terminal: AGE24097.1, AGE24098.1, AGE24437.1, AGE24611.1, AGE24857.1, AGE24858.1, AGE24880.1, AGE25088.1, AGE25163.1, AGE25164.1, AGE25350.1, AGE25380.1, AGE25381.1, AGE25942.1, AGE26088.1, AGE26089.1, AGE26228.1, AGE26229.1, AGE26488.1, AGE26489.1, AGE27133.1, AGE27135.1, AGE27538.1, AGE28175.1, AGE28291.1, AGE28292.1, AGE28466.1
Two-component regulatory system, and Peptidyl-histidine modification: AGE24097.1, AGE24098.1, AGE24437.1, AGE24857.1, AGE24858.1, AGE24880.1, AGE25380.1, AGE25381.1, AGE25942.1, AGE26088.1, AGE26089.1, AGE26228.1, AGE26229.1, AGE26488.1, AGE26489.1, AGE27538.1, AGE28175.1, AGE28291.1, AGE28292.1, AGE28466.1
Mixed, incl. Two-component regulatory system, and 7TMR-DISM extracellular 2: AGE24097.1, AGE24098.1, AGE25942.1, AGE26088.1, AGE26089.1, AGE26228.1, AGE26229.1, AGE26488.1, AGE26489.1, AGE27538.1, AGE28175.1, AGE28466.1
Mixed, incl. 7TMR-DISM extracellular 2, and RsbT co-antagonist protein rsbRD N-terminal domain: AGE25942.1, AGE26088.1, AGE26089.1, AGE27538.1, AGE28175.1, AGE28466.1
Mixed, incl. Two-component sensor kinase N-terminal, and Transcriptional regulatory protein, C terminal: AGE24437.1, AGE24857.1, AGE24858.1, AGE24880.1, AGE25380.1, AGE25381.1, AGE28291.1, AGE28292.1
Transcription regulator LuxR, C-terminal, and Two-component regulatory system: AGE24611.1, AGE25088.1, AGE25350.1, AGE27133.1, AGE27135.1
Mixed, incl. Putative ATP-dependant zinc protease, and Periplasmic sensor-like domain superfamily: AGE27769.1, AGE27770.1, AGE27771.1, AGE27772.1, AGE27773.1
Helix_turn_helix, Lux Regulon, and Signal transduction histidine kinase, subgroup 3, dimerisation and phosphoacceptor domain: AGE24351.1, AGE24438.1, AGE25602.1, AGE25603.1, AGE25604.1, AGE25605.1, AGE25606.1, AGE25893.1, AGE26652.1, AGE26653.1, AGE27346.1, AGE27708.1, AGE27709.1, AGE28627.1
Helix_turn_helix, Lux Regulon: AGE24438.1, AGE25893.1, AGE27708.1, AGE27709.1, AGE28627.1
DNA replication, and Chromosomal replication initiator protein DnaA: AGE24519.1, dnaE, topA, dnaQ, AGE26744.1, dnaX, holB, AGE27525.1, holA, AGE27635.1, dnaG, dnaA, AGE28270.1, recF, AGE28762.1
Mixed, incl. CHASE3 domain, and Protein serine/threonine kinase activity: AGE25602.1, AGE25603.1, AGE25604.1, AGE25605.1, AGE25606.1
Mixed, incl. ABC transporter transmembrane region, and Outer membrane efflux protein: AGE28539.1, AGE28540.1, AGE28541.1, AGE28543.1, AGE28544.1, AGE28545.1
DNA polymerase III complex: AGE24519.1, dnaX, holB, holA, AGE28270.1
Protein secretion by the type III secretion system, and Bacterial secretion system: AGE24107.1, AGE24108.1, AGE24109.1, fliI-2, AGE24111.1, AGE24112.1, AGE24113.1, AGE24114.1, AGE24115.1, AGE24116.1, AGE24117.1, AGE24118.1, AGE24119.1, AGE24120.1, AGE24121.1, AGE24122.1, AGE24123.1, AGE24168.1, AGE26848.1
